Cobalamine/B12 biosynthesis in Halobacteroides halobius DSM 5150

Genome GCF_000328625.1 (Clostridia); 9 of 24 orthologous groups present.

- CysG, Uroporphyrinogen-III C-methyltransferase (COG0007; EC 2.1.1.107): HALHA_RS06185 (WP_015326925.1, 504 aa)
- CobB, Cobyrinic acid a,c-diamide synthase (COG1797; EC 6.3.5.9;EC6.3.5.11): HALHA_RS08350 (WP_015327356.1, 459 aa)
- BtuR, ATP:corrinoid adenosyltransferase (COG2109; EC 2.5.1.17): HALHA_RS08345 (WP_015327355.1, 197 aa)
- CobQ, Cobyric acid synthase (COG1492; EC 6.3.5.10): HALHA_RS08360 (WP_211205055.1, 498 aa), HALHA_RS08365 (WP_015327359.1, 513 aa)
- CbiB, Cobalamin biosynthesis protein CobD/CbiB (COG1270; EC 6.3.1.10): HALHA_RS08355 (WP_015327357.1, 314 aa)
- CobU, Adenosyl cobinamide kinase/adenosyl cobinamide phosphate guanylyltransferase (COG2087; EC 2.7.7.62;EC 2.7.1.156): HALHA_RS08370 (WP_015327360.1, 194 aa)
- CobS, Cobalamin synthase CobS (adenosylcobinamide-GDP ribazoletransferase) (COG0368; EC 2.7.8.26): HALHA_RS08340 (WP_015327354.1, 244 aa)
- SirB, Sirohydrochlorin ferrochelatase (COG2138; EC 4.99.1.3): HALHA_RS06200 (WP_015326928.1, 119 aa)
- CobT, NaMN:DMB phosphoribosyltransferase (COG2038; EC 2.4.2.21): HALHA_RS08375 (WP_015327362.1, 349 aa)
Not found in this genome: CobF (COG2243), CobJ (COG1010), CobM (COG2875), CobK (COG2099), CobL (COG2241), CobL (COG2242), CobH (COG2082), CobN (COG1429), CobT2 (COG4547), PduO (COG2096), CobY (COG2266), CbiK (COG4822), CbiG (COG2073), CbiD (COG1903), CbiZ (COG1865)
